L-histidine biosynthesis in Proteiniborus ethanoligenes

Class: Amino-acid biosynthesis. Proteins placed by automatic annotation (unreviewed entries).

Sub-pathway: L-histidine from 5-phospho-alpha-D-ribose 1-diphosphate
Step 7 of 9: histidinol-phosphate transaminase (EC 2.6.1.9). Genes: hisC (SAMN05660462_02407, A0A1H3RKU6)
  L-histidinol phosphate + 2-oxoglutarate = 3-(imidazol-4-yl)-2-oxopropyl phosphate + L-glutamate [RHEA:23744]
Step 8 of 9: histidinol-phosphatase (EC 3.1.3.15). Genes: SAMN05660462_00458 (A0A1H3LAN4)
  L-histidinol phosphate + H2O = L-histidinol + phosphate [RHEA:14465]
